Carbohydrate-active enzymes of one genome, by CAZy family (locus or protein name [GenBank protein]).
Glycoside Hydrolases (GH) in 47 proteins; GlycosylTransferases (GT) in 67 proteins; Carbohydrate Esterases (CE) in 1 proteins; Auxiliary Activitys (AA) in 6 proteins; Carbohydrate-Binding Modules (CBM) in 13 proteins

GH5 (5): H827_YJM1477B00163 [AJP87405.1]; H827_YJM1477I00180 [AJR52285.1]; H827_YJM1477O00359 (Spr1) [AJU10693.1]; H827_YJM1477D00489 (Exg2) [AJV14662.1]; H827_YJM1477L05129 (Exg1) [AJV67828.1]
GH13 (1): H827_YJM1477B00407 (Mal32) [AJP87642.1]
GH13+GH133 (1): H827_YJM1477P00453 (Gdb1) [AJV92273.1]
GH15 (1): H827_YJM1477I00074 (Sga1) [AJR52189.1]
GH16 (3): H827_YJM1477G00444 (Crh1) [AJS04884.1]; H827_YJM1477G00392 (Skn1) [AJS04840.1]; H827_YJM1477P00426 (Kre6) [AJV92248.1]
GH17 (2): H827_YJM1477G00232 (Scw11) [AJS04695.1]; H827_YJM1477M00464 (Scw10) [AJS97504.1]
GH18 (1): H827_YJM1477D00581 (Cts2) [AJV14746.1]
GH18+CBM19 (1): H827_YJM1477L05116 (Cts1) [AJV67815.1]
GH31 (1): H827_YJM1477B00335 (Rot2) [AJP87572.1]
GH32 (1): H827_YJM1477I00007 (Suc2) [AJR52126.1]
GH37 (2): H827_YJM1477B00108 (Nth2) [AJP87355.1]; H827_YJM1477D00235 (Nth1) [AJV14424.1]
GH38 (1): H827_YJM1477G00107 (Ams1) [AJS04583.1]
GH47 (3): H827_YJM1477J00343 (Mns1) [AJR72902.1]; H827_YJM1477H00266 (Mnl1) [AJU22800.1]; H827_YJM1477L00119 (Mnl2) [AJV67625.1]
GH63 (1): H827_YJM1477G00233 (Cwh41) [AJS04696.1]
GH65 (1): H827_YJM1477P00297 (Ath1) [AJV92131.1]
GH72 (3): H827_YJM1477M00367 (Gas3) [AJS97412.1]; H827_YJM1477O00137 (Gas5) [AJU10492.1]; H827_YJM1477O00033 (Gas4) [AJU10398.1]
GH72+CBM43 (2): H827_YJM1477M00466 (Gas1) [AJS97506.1]; H827_YJM1477L05174 (Gas2) [AJV67862.1]
GH76 (2): H827_YJM1477M00391 (Dfg5) [AJS97436.1]; H827_YJM1477K00176 (Dcw1) [AJS54355.1]
GH81 (2): H827_YJM1477N00399 (Dse4) [AJT31603.1]; H827_YJM1477L00199 (Acf2) [AJV67699.1]
GH132 (5): H827_YJM1477I00048 (Sim1) [AJR52166.1]; H827_YJM1477J00096 (Nca3) [AJR72685.1]; H827_YJM1477M00399 [AJS97443.1]; H827_YJM1477N00260 (Sun4) [AJT31480.1]; H827_YJM1477K00266 (Uth1) [AJS54436.1]
GHnc (5): H827_YJM1477B00186 (Ecm33) [AJP87427.1]; H827_YJM1477C00024 (Sps22) [AJQ42070.1]; H827_YJM1477M00347 [AJS97393.1]; H827_YJM1477D00289 (Pst1) [AJV14473.1]; H827_YJM1477D00726 (Sps2) [AJV14885.1]
GT1 (3): H827_YJM1477B00179 (Alg14) [AJP87420.1]; H827_YJM1477G00213 (Alg13) [AJS04679.1]; H827_YJM1477L05025 (Atg26) [AJV67730.1]
GT2 (5): H827_YJM1477B00144 (Chs2) [AJP87388.1]; H827_YJM1477B00129 (Chs3) [AJP87375.1]; H827_YJM1477N00137 (Chs1) [AJT31360.1]; H827_YJM1477P00452 (Dpm1) [AJV92272.1]; H827_YJM1477P00047 (Alg5) [AJV91891.1]
GT3 (2): H827_YJM1477F00080 (Gsy1) [AJV25342.1]; H827_YJM1477L05089 (Gsy2) [AJV67789.1]
GT4 (3): H827_YJM1477G00195 (Alg2) [AJS04664.1]; H827_YJM1477N00277 (Alg11) [AJT31495.1]; H827_YJM1477P00099 (Spt14) [AJV91941.1]
GT8 (2): H827_YJM1477J00075 (Glg2) [AJR72664.1]; H827_YJM1477O00485 (Gnt1) [AJU10812.1]
GT15 (9): H827_YJM1477B00305 (Ktr4) [AJP87544.1]; H827_YJM1477B00313 (Ktr3) [AJP87552.1]; H827_YJM1477J00073 (Yur1) [AJR72662.1]; H827_YJM1477I00089 (Ktr7) [AJR52202.1]; H827_YJM1477N00300 (Ktr5) [AJT31514.1]; H827_YJM1477K00284 (Ktr2) [AJS54453.1]; H827_YJM1477O00270 (Ktr1) [AJU10611.1]; H827_YJM1477D00689 (Kre2) [AJV14850.1]; H827_YJM1477P00220 (Ktr6) [AJV92057.1]
GT20 (4): H827_YJM1477B00233 (Tps1) [AJP87472.1]; H827_YJM1477M00034 (Tsl1) [AJS97113.1]; H827_YJM1477M00417 (Tps3) [AJS97459.1]; H827_YJM1477D00310 (Tps2) [AJV14492.1]
GT22 (4): H827_YJM1477G00119 (Gpi10) [AJS04595.1]; H827_YJM1477N00114 (Alg9) [AJT31337.1]; H827_YJM1477N00359 (Alg12) [AJT31567.1]; H827_YJM1477O00317 (Smp3) [AJU10653.1]
GT24 (1): H827_YJM1477O00498 (Kre5) [AJU10825.1]
GT32 (4): H827_YJM1477B00267 (Csh1) [AJP87506.1]; H827_YJM1477J00289 (Hoc1) [AJR72853.1]; H827_YJM1477G00222 (Och1) [AJS04686.1]; H827_YJM1477P00216 (Sur1) [AJV92054.1]
GT33 (1): H827_YJM1477B00219 (Alg1) [AJP87458.1]
GT34 (2): H827_YJM1477J00032 (Mnn11) [AJR72624.1]; H827_YJM1477D00473 (Mnn10) [AJV14646.1]
GT35 (1): H827_YJM1477P00429 (Gph1) [AJV92250.1]
GT39 (7): H827_YJM1477A00038 (Pmt2) [AJO98146.1]; H827_YJM1477J00356 (Pmt4) [AJR72915.1]; H827_YJM1477G00454 (Pmt6) [AJS04893.1]; H827_YJM1477O00486 (Pmt3) [AJU10813.1]; H827_YJM1477D00145 (Pmt5) [AJV14342.1]; H827_YJM1477D00533 [AJV14702.1]; H827_YJM1477D00144 (Pmt1) [AJV14341.1]
GT48 (3): H827_YJM1477G00292 (Gsc2) [AJS04751.1]; H827_YJM1477M00465 (Fks3) [AJS97505.1]; H827_YJM1477L05173 (Fks1) [AJV67861.1]
GT50 (1): H827_YJM1477J00232 (Gpi14) [AJR72803.1]
GT57 (2): H827_YJM1477O00238 (Alg8) [AJU10582.1]; H827_YJM1477O00171 (Alg6) [AJU10522.1]
GT58 (1): H827_YJM1477B00026 (Alg3) [AJP87277.1]
GT59 (1): H827_YJM1477G00484 (Die2) [AJS04919.1]
GT62 (3): H827_YJM1477M00017 (Van1) [AJS97098.1]; H827_YJM1477P00223 (Mnn9) [AJV92060.1]; H827_YJM1477E00040 (Anp1) [AJU54912.1]
GT66 (1): H827_YJM1477G00237 (Stt3) [AJS04700.1]
GT71 (6): H827_YJM1477B00121 (Mnn2) [AJP87367.1]; H827_YJM1477I00157 (Mnt3) [AJR52264.1]; H827_YJM1477J00029 (Mnn5) [AJR72621.1]; H827_YJM1477G00007 (Mnt2) [AJS04491.1]; H827_YJM1477N00392 (Mnt4) [AJT31597.1]; H827_YJM1477E00080 (Mnn1) [AJU54945.1]
GT76 (1): H827_YJM1477B00111 (Gpi18) [AJP87358.1]
CE4 (1): H827_YJM1477L05139 (Cda2) [AJV67835.1]
AA1 (3): H827_YJM1477M00201 (Fet3) [AJS97258.1]; H827_YJM1477F00018 (Fet5) [AJV25290.1]; H827_YJM1477D00711 (Gmc1) [AJV14872.1]
AA6 (3): H827_YJM1477B00158 (Rfs1) [AJP87401.1]; H827_YJM1477C00069 (Ycp4) [AJQ42112.1]; H827_YJM1477D00264 (Pst2) [AJV14451.1]
CBM18+GH16 (2): H827_YJM1477L05047 (Crr1) [AJV67752.1]; H827_YJM1477E00036 (Utr2) [AJU54908.1]
CBM21 (3): H827_YJM1477I00126 (Pig2) [AJR52236.1]; H827_YJM1477O00346 (Gac1) [AJU10681.1]; H827_YJM1477L05105 (Pig1) [AJV67804.1]
CBM48 (5): H827_YJM1477G00054 (Sip2) [AJS04536.1]; H827_YJM1477N00154 (Mdg1) [AJT31377.1]; H827_YJM1477H00206 (Crp1) [AJU22743.1]; H827_YJM1477P00088 (Uip4) [AJV91931.1]; H827_YJM1477E00112 (Gal83) [AJU54974.1]

Name of this entry: Saccharomyces cerevisiae YJM1477.